One subsystem of Photobacterium_phosphoreum_S49_bc44__testmultiplegenomes.RAST.fbamodel (TheMEMOLab/SalmonMicrobialGenomeAtlas_SMGA), a genome-scale metabolic model of Photobacterium phosphoreum: 5 reactions and 6 genes.
The model file names no subsystems; reactions are grouped by the subsystem or pathway that their identifiers have in BiGG, VMH, KEGG or MetaCyc, so a group may be only a fragment of its pathway.

1. sn-Glycero-3-phosphocholine glycerophosphohydrolase, EC 3.1.4.2, 3.1.4.46
   H2O + Glycerophosphocholine → H+ + Glycerol-3-phosphate + Choline  (cytosol_0)
   Genes: Photobacterium_phosphoreum_S49_bc44__testmultiplegenomes.RAST.CDS.4513

2. sn-Glycerol-3-phosphate:NADP+ 2-oxidoreductase, EC 1.1.1.94
   NADP + Glycerol-3-phosphate ⇌ NADPH + H+ + Glycerone-phosphate  (cytosol_0)
   Genes: Photobacterium_phosphoreum_S49_bc44__testmultiplegenomes.RAST.CDS.2110

3. sn-Glycerol-3-phosphate:NAD+ 2-oxidoreductase, EC 1.1.1.8, 1.1.1.94
   NAD + Glycerol-3-phosphate ⇌ NADH + H+ + Glycerone-phosphate  (cytosol_0)
   Genes: Photobacterium_phosphoreum_S49_bc44__testmultiplegenomes.RAST.CDS.2110

4. sn-Glycerol-3-phosphate:(acceptor) 2-oxidoreductase, EC 1.1.5.3, 1.1.99.5
   FAD + H+ + Glycerol-3-phosphate ⇌ Glycerone-phosphate + FADH2  (cytosol_0)
   Genes: (Photobacterium_phosphoreum_S49_bc44__testmultiplegenomes.RAST.CDS.3179 or Photobacterium_phosphoreum_S49_bc44__testmultiplegenomes.RAST.CDS.3180) or Photobacterium_phosphoreum_S49_bc44__testmultiplegenomes.RAST.CDS.3178 or Photobacterium_phosphoreum_S49_bc44__testmultiplegenomes.RAST.CDS.2034

5. sn-Glycero-3-phosphoethanolamine glycerophosphohydrolase, EC 3.1.4.2, 3.1.4.46
   H2O + Glycerophosphoethanolamine → H+ + Glycerol-3-phosphate + Aminoethanol  (cytosol_0)
   Genes: Photobacterium_phosphoreum_S49_bc44__testmultiplegenomes.RAST.CDS.4513

Genes: Photobacterium_phosphoreum_S49_bc44__testmultiplegenomes.RAST.CDS.2110, Photobacterium_phosphoreum_S49_bc44__testmultiplegenomes.RAST.CDS.3179, Photobacterium_phosphoreum_S49_bc44__testmultiplegenomes.RAST.CDS.3180, Photobacterium_phosphoreum_S49_bc44__testmultiplegenomes.RAST.CDS.3178, Photobacterium_phosphoreum_S49_bc44__testmultiplegenomes.RAST.CDS.2034, Photobacterium_phosphoreum_S49_bc44__testmultiplegenomes.RAST.CDS.4513

Subsystem: Glycerophospholipid metabolism